Organism: Zea mays
Source: MapMan bin assignment (PLAZA 5.0)

Genes assigned to this bin (1):
- Zm00001eb371530

MapMan bin: Protein homeostasis > protein quality control > smallHsp holdase chaperone activities > class-PX protein
Identifier: 19.1.8.10
Parent bin: Protein homeostasis > protein quality control > smallHsp holdase chaperone activities
